A KEGG organism pathway
Organism: Lacticaseibacillus pabuli (Prokaryotes > Bacteria > Bacilli > Lacticaseibacillus)
Derived from the reference map by orthology, which does not show that the pathway is active here.
Only part of this genome's gene assignments is listed here.

Genes:
  arsA (PQ472_09890): arsenite/tail-anchored protein-transporting ATPase [K01551; EC 7.3.2.7, 7.3.-.-]
  ffs (PQ472_03625): signal recognition particle 4.5S RNA [K01983]
  secA2 (PQ472_02235): preprotein translocase subunit SecA [K03070; EC 7.4.2.8]
  secA (PQ472_08675): preprotein translocase subunit SecA [K03070; EC 7.4.2.8]
  secE (PQ472_02720): preprotein translocase subunit SecE [K03073]
  secG (PQ472_08480): preprotein translocase subunit SecG [K03075]
  lepB (PQ472_01245): signal peptidase I [K03100; EC 3.4.21.89]
  lspA (PQ472_06205): signal peptidase II [K03101; EC 3.4.23.36]
  ffh (PQ472_05525): signal recognition particle subunit SRP54 [K03106; EC 3.6.5.4]
  ftsY (PQ472_05500): fused signal recognition particle receptor [K03110]
  yajC (PQ472_03810): preprotein translocase subunit YajC [K03210]
  PQ472_00025: YidC/Oxa1 family membrane protein insertase [K03217]

This pathway is Protein export - Lacticaseibacillus pabuli.
KEGG pathway lpab03060
Class: Genetic Information Processing > Folding, sorting and degradation
